A KEGG organism pathway
Organism: Companilactobacillus futsaii (Prokaryotes > Bacteria > Bacilli > Companilactobacillus)
The steps and any description are KEGG's general ones. This genome's genes are matched to them by orthology.

Reactions
* 3-Ketoglutaryl-[acp] methyl ester => 3-Hydroxyglutaryl-[acp] methyl ester. 3-Ketoglutaryl-[acp] methyl ester + NADPH + H+ <=> 3-Hydroxyglutaryl-[acp] methyl ester + NADP+ (R10116, EC 1.1.1.100). Catalysed by 3-oxoacyl-[acyl-carrier protein] reductase: FG051_03580.
* 3-Ketopimeloyl-[acp] methyl ester => 3-Hydroxypimeloyl-[acp] methyl ester. 3-Ketopimeloyl-[acp] methyl ester + NADPH + H+ <=> 3-Hydroxypimeloyl-[acp] methyl ester + NADP+ (R10120, EC 1.1.1.100). Catalysed by 3-oxoacyl-[acyl-carrier protein] reductase: FG051_03580.
* Biotin => Biotinyl-5'-AMP. ATP + Biotin <=> Diphosphate + Biotinyl-5'-AMP (R01074, EC 6.3.4.15). Catalysed by BirA family transcriptional regulator, biotin operon repressor / biotin---[acetyl-CoA-carboxylase] ligase: FG051_09905.
* Biotinyl-5'-AMP => Holo-[carboxylase]. Biotinyl-5'-AMP + Apo-[carboxylase] <=> AMP + Holo-[carboxylase] (R05145, EC 6.3.4.15). Catalysed by BirA family transcriptional regulator, biotin operon repressor / biotin---[acetyl-CoA-carboxylase] ligase: FG051_09905.

Name of this pathway: Biotin metabolism - Companilactobacillus futsaii
KEGG pathway lft00780
Class: Metabolism > Metabolism of cofactors and vitamins

Biotin (vitamin H or vitamin B7) is the essential cofactor of biotin-dependent carboxylases, such as pyruvate carboxylase and acetyl-CoA carboxylase. Mammals cannot synthesize biotin, while in bacteria, fungi, and plants it is synthesized from pimelate thioester through different pathways. In E. coli and many organisms, pimelate thioester is derived from malonyl-ACP. The pathway starts with the methylation to malonyl-ACP methyl ester, followed by the fatty acid chain elongation cycle to form pimeloyl-ACP methyl ester, which is then demethylated to form pimeloyl-ACP. Pimeloyl-ACP is converted to biotin through the final four steps in the biotin bicyclic ring assembly, which are conserved among biotin-producing organisms. In B. subtilis, biotin is derived from pimeloyl-ACP formed by oxidative cleavage of long-chain acyl-ACPs. Some bacteria synthesize biotin from pimeloyl-CoA derived from pimelate. Biotin is covalently attached to biotin-dependent carboxylase by biotin protein ligase, also known as holocarboxylase synthase in mammals, to form an active holocarboxylase. After degradation of the biotinylated carboxylase into biocytin, it is further degraded by biotinidase to release free biotin, which is recycled in holocarboxylase synthesis. Biotin is catabolized by beta-oxidation of the valeric acid side chain or oxidation of sulfur in the heterocyclic ring.
